Mycolic acid biosynthesis in Streptomyces coelicolor A3(2)

Class: Lipid metabolism. Proteins placed by automatic annotation (unreviewed entries).

Member: enoyl-[acyl-carrier-protein] reductase (NADH) (EC 1.3.1.9). Genes: inhA (SCO1814, Q9S275)
  a 2,3-saturated acyl-[ACP] + NAD(+) = a (2E)-enoyl-[ACP] + NADH + H(+) [RHEA:10240]
